Nucleotide interconversion in Campylobacter coli YH501
Subsystem of AGORA2 Campylobacter coli YH501, a genome-scale metabolic model of Campylobacter coli YH501, version 2.01. It holds 30 reactions and 12 genes.

- AMP + ATP ⇌ 2 ADP in the cytosol. Adenylate Kinase (EC 2.7.4.3), encoded by Campylobacter_coli_YH501__.RAST.CDS.1135.
- AMP + triphosphate(5-) ⇌ ADP + Diphosphate in the cytosol. adenylate kinase (Inorganic triphosphate) (EC 2.7.4.3), encoded by Campylobacter_coli_YH501__.RAST.CDS.1135.
- L-aspartate + GTP + IMP → N6-(1,2-Dicarboxyethyl)-AMP + GDP + 2 proton + hydrogenphosphate in the cytosol. Adenylosuccinate Synthase (EC 6.3.4.4), encoded by Campylobacter_coli_YH501__.RAST.CDS.287.
- Water + adenosine 3,5-bismonophosphate(4-) → AMP + hydrogenphosphate in the cytosol. 3, 5-Bisphosphate Nucleotidase (EC 3.1.3.7, 3.1.3.97), encoded by Campylobacter_coli_YH501__.RAST.CDS.1690.
- ATP + CMP ⇌ ADP + CDP in the cytosol. Cytidylate Kinase (CMP) (EC 2.7.4.14, 2.7.4.25), no gene assigned.
- ATP + CDP ⇌ ADP + CTP in the cytosol. Nucleoside-Diphosphate Kinase (ATP:CDP) (EC 2.7.4.6), encoded by Campylobacter_coli_YH501__.RAST.CDS.1425.
- CTP + Water + proton → Ammonium + UTP in the cytosol. dCTP deaminase (EC 3.5.4.13), encoded by Campylobacter_coli_YH501__.RAST.CDS.483.
- ATP + Ammonium + UTP → ADP + CTP + 2 proton + hydrogenphosphate in the cytosol. CTP Synthase (NH3) (EC 6.3.4.2), encoded by Campylobacter_coli_YH501__.RAST.CDS.27.
- ATP + UDP ⇌ ADP + UTP in the cytosol. Nucleoside-Diphosphate Kinase (ATP:UDP) (EC 2.7.4.6), encoded by Campylobacter_coli_YH501__.RAST.CDS.1425.
- CDP + Reduced thioredoxin → dCDP + Water + Oxidized thioredoxin in the cytosol. Ribonucleoside-Diphosphate Reductase (CDP) (EC 1.17.4.1), encoded by Campylobacter_coli_YH501__.RAST.CDS.1539 or Campylobacter_coli_YH501__.RAST.CDS.24.
- ATP + dCDP ⇌ ADP + dCTP in the cytosol. Nucleoside-Diphosphate Kinase (ATP:dCDP) (EC 2.7.4.6), encoded by Campylobacter_coli_YH501__.RAST.CDS.1425.
- dCTP + Water + proton → dUTP + Ammonium in the cytosol. dCTP deaminase (EC 3.5.4.13), encoded by Campylobacter_coli_YH501__.RAST.CDS.483.
- ATP + dUDP ⇌ ADP + dUTP in the cytosol. Nucleoside-Diphosphate Kinase (ATP:dUDP) (EC 2.7.4.6), encoded by Campylobacter_coli_YH501__.RAST.CDS.1425.
- ATP + dGMP ⇌ ADP + dGDP in the cytosol. Deoxyguanylate Kinase (dGMP:ATP) (EC 2.7.4.12, 2.7.4.13, 2.7.4.8), encoded by Campylobacter_coli_YH501__.RAST.CDS.617.
- ATP + dGDP ⇌ ADP + dGTP in the cytosol. Nucleoside-Diphosphate Kinase (ATP:dGDP) (EC 2.7.4.6), encoded by Campylobacter_coli_YH501__.RAST.CDS.1425.
- ATP + dTMP → ADP + dTDP in the cytosol. DTMP Kinase (EC 2.7.4.12, 2.7.4.13, 2.7.4.9), encoded by Campylobacter_coli_YH501__.RAST.CDS.1034.
- ATP + dTDP ⇌ ADP + dTTP in the cytosol. Nucleoside-Diphosphate Kinase (ATP:dTDP) (EC 2.7.4.6), encoded by Campylobacter_coli_YH501__.RAST.CDS.1425.
- ATP + Guanosine → ADP + GMP + proton in the cytosol. guanosine kinase (EC 2.7.1.73), no gene assigned.
- ATP + GMP ⇌ ADP + GDP in the cytosol. Guanylate Kinase (GMP:ATP) (EC 2.7.4.8), encoded by Campylobacter_coli_YH501__.RAST.CDS.617.
- dATP + GMP ⇌ dADP + GDP in the cytosol. guanylate kinase (GMPdATP) (EC 2.7.4.8), encoded by Campylobacter_coli_YH501__.RAST.CDS.617.
- ATP + dADP ⇌ ADP + dATP in the cytosol. Nucleoside-Diphosphate Kinase (ATP:dADP) (EC 2.7.4.6), encoded by Campylobacter_coli_YH501__.RAST.CDS.1425.
- ATP + dAMP(2-) ⇌ ADP + dADP in the cytosol. ATP:AMP Phosphotransferase Ec:2.7.4.11, encoded by Campylobacter_coli_YH501__.RAST.CDS.1135.
- Water + IMP + Nicotinamide adenine dinucleotide → proton + Nicotinamide adenine dinucleotide - reduced + Xanthosine 5-phosphate in the cytosol. IMP Dehydrogenase (EC 1.1.1.205), encoded by Campylobacter_coli_YH501__.RAST.CDS.742.
- ATP + GDP ⇌ ADP + GTP in the cytosol. Nucleoside-Diphosphate Kinase (ATP:GDP) (EC 2.7.4.6), encoded by Campylobacter_coli_YH501__.RAST.CDS.1425.
- ATP + IDP(3-) ⇌ ADP + ITP(3-) in the cytosol. Nucleoside-Diphosphate Kinase (ATP:IDP) (EC 2.7.4.6), encoded by Campylobacter_coli_YH501__.RAST.CDS.1425.
- Water + Guanosine 3,5-bis(diphosphate) → GDP + Diphosphate in the cytosol. guanosine-3,5-bis(diphosphate) 3-diphosphatase (EC 3.1.7.2), encoded by Campylobacter_coli_YH501__.RAST.CDS.1189.
- ADP + Reduced thioredoxin → dADP + Water + Oxidized thioredoxin in the cytosol. Ribonucleoside-Diphosphate Reductase (ADP) (EC 1.17.4.1), encoded by Campylobacter_coli_YH501__.RAST.CDS.1539 or Campylobacter_coli_YH501__.RAST.CDS.24.
- GDP + Reduced thioredoxin → dGDP + Water + Oxidized thioredoxin in the cytosol. Ribonucleoside-Diphosphate Reductase (GDP) (EC 1.17.4.1), encoded by Campylobacter_coli_YH501__.RAST.CDS.1539 or Campylobacter_coli_YH501__.RAST.CDS.24.
- Reduced thioredoxin + UDP → dUDP + Water + Oxidized thioredoxin in the cytosol. Ribonucleoside-Diphosphate Reductase (UDP) (EC 1.17.4.1), encoded by Campylobacter_coli_YH501__.RAST.CDS.1539 or Campylobacter_coli_YH501__.RAST.CDS.24.
- ATP + UMP ⇌ ADP + UDP in the cytosol. UMP Kinase (EC 2.7.4.14, 2.7.4.22, 2.7.4.4), no gene assigned.

Genes: Campylobacter_coli_YH501__.RAST.CDS.1135, Campylobacter_coli_YH501__.RAST.CDS.287, Campylobacter_coli_YH501__.RAST.CDS.1690, Campylobacter_coli_YH501__.RAST.CDS.27, Campylobacter_coli_YH501__.RAST.CDS.483, Campylobacter_coli_YH501__.RAST.CDS.617, Campylobacter_coli_YH501__.RAST.CDS.1034, Campylobacter_coli_YH501__.RAST.CDS.742, Campylobacter_coli_YH501__.RAST.CDS.1425, Campylobacter_coli_YH501__.RAST.CDS.1189, Campylobacter_coli_YH501__.RAST.CDS.1539, Campylobacter_coli_YH501__.RAST.CDS.24